Gemmobacter-aquarius (paromita98/RECONSTRUCTION-OF-GENOME-SCALE-METABOLIC-MODEL): sedoheptulose bisphosphate bypass
Organism: Paragemmobacter aquarius
4 reactions.

1. D-fructose-1,6-bisphosphate D-glyceraldehyde-3-phosphate-lyase (glycerone-phosphate-forming) (rxn00786_c0), EC 4.1.2.13, 4.1.2.7
   D-fructose-1,6-bisphosphate <=> Glycerone-phosphate + Glyceraldehyde3-phosphate  (cytosol)

2. Sedoheptulose 1,7-bisphosphate D-glyceraldehyde-3-phosphate-lyase (rxn01334_c0), EC 4.1.2.13, 4.1.2.7
   Sedoheptulose 1,7-bisphosphate <=> Glycerone-phosphate + D-Erythrose4-phosphate  (cytosol)

3. D-Fructose 1-phosphate D-glyceraldehyde-3-phosphate-lyase (rxn01870_c0), EC 4.1.2.13, 4.1.2.7
   D-fructose-1-phosphate <=> Glycerone-phosphate + D-Glyceraldehyde  (cytosol)

4. beta-D-fructose-1,6-bisphosphate D-glyceraldehyde-3-phosphate-lyase (glycerone-phosphate-forming) (rxn15116_c0), EC 4.1.2.13, 4.1.2.7
   1,6-di-O-phosphonato-beta-D-fructofuranose <=> Glycerone-phosphate + Glyceraldehyde3-phosphate  (cytosol)